Mismatch repair - Jeotgalibaca arthritidis
KEGG pathway jar03430
Organism: Jeotgalibaca arthritidis (Prokaryotes > Bacteria > Bacilli > Jeotgalibaca)
The steps and any description are KEGG's general ones. This genome's genes are matched to them by orthology.
Class: Genetic Information Processing > Replication and repair

[Genes]
  mutS (G7057_10315): DNA mismatch repair protein MutS [K03555]
  G7057_11610: endonuclease MutS2 [K07456]
  mutL (G7057_10320): DNA mismatch repair endonuclease MutL [K03572]
  G7057_01840: AAA family ATPase [K03657; EC 5.6.2.4]
  pcrA (G7057_07315): DNA helicase PcrA [K03657; EC 5.6.2.4]
  G7057_11460: exodeoxyribonuclease VII large subunit [K03601; EC 3.1.11.6]
  G7057_11455: exodeoxyribonuclease VII small subunit [K03602; EC 3.1.11.6]
  recJ (G7057_11195): single-stranded-DNA-specific exonuclease RecJ [K07462; EC 3.1.-.-]
  ssb (G7057_05350): single-stranded DNA-binding protein [K03111]
  G7057_07210: single-stranded DNA-binding protein [K03111]
  dnaE (G7057_10350): DNA polymerase III subunit alpha [K02337; EC 2.7.7.7]
  G7057_11125: PolC-type DNA polymerase III [K03763; EC 2.7.7.7]
  dnaN (G7057_05380): DNA polymerase III subunit beta [K02338; EC 2.7.7.7]
  dnaX (G7057_04680): DNA polymerase III subunit gamma/tau [K02343; EC 2.7.7.7]
  holA (G7057_09770): DNA polymerase III subunit delta [K02340; EC 2.7.7.7]
  holB (G7057_04650): DNA polymerase III subunit delta' [K02341; EC 2.7.7.7]
  G7057_06595: hypothetical protein [K02342; EC 2.7.7.7]
  ligA (G7057_07320): NAD-dependent DNA ligase LigA [K01972; EC 6.5.1.2]
